Pathway: Valine, leucine and isoleucine biosynthesis - Nomascus leucogenys (northern white-cheeked gibbon)
KEGG pathway nle00290
Organism: Nomascus leucogenys (northern white-cheeked gibbon) (Eukaryotes > Animals > Mammals > Primates)
Projected from a reference pathway through KEGG orthologs, so not all of it need apply to this organism.
Class: Metabolism > Amino acid metabolism

Reactions
  3-Methyl-2-oxobutanoic acid => L-Valine. L-Valine + 2-Oxoglutarate <=> 3-Methyl-2-oxobutanoic acid + L-Glutamate (R01214, EC 2.6.1.42). Catalysed by branched-chain amino acid aminotransferase: BCAT1 (100591100), BCAT2 (100591118).
  (S)-3-Methyl-2-oxopentanoic acid => L-Isoleucine. L-Isoleucine + 2-Oxoglutarate <=> (S)-3-Methyl-2-oxopentanoic acid + L-Glutamate (R02199, EC 2.6.1.42). Catalysed by branched-chain amino acid aminotransferase: BCAT1, BCAT2.
  L-Threonine => 2-Oxobutanoate. L-Threonine <=> 2-Oxobutanoate + Ammonia (R00996, EC 4.3.1.19). Catalysed by L-serine/L-threonine ammonia-lyase: SDS (100587504), SDSL (100590459).
  L-Leucine <=> 4-Methyl-2-oxopentanoate. L-Leucine + 2-Oxoglutarate <=> 4-Methyl-2-oxopentanoate + L-Glutamate (R01090, EC 2.6.1.42). Catalysed by branched-chain amino acid aminotransferase: BCAT1, BCAT2.
